UMP biosynthesis via de novo pathway in Aurantiacibacter aquimixticola

Class: Pyrimidine metabolism. Proteins placed by automatic annotation (unreviewed entries).

Sub-pathway: (S)-dihydroorotate from bicarbonate
Step 1 of 3: carbamoyl-phosphate synthase (glutamine-hydrolyzing) (EC 6.3.5.5); glutaminase (EC 3.5.1.2). Genes: carA (D6201_02730, A0A419RRM2)
  hydrogencarbonate + L-glutamine + 2 ATP + H2O = carbamoyl phosphate + L-glutamate + 2 ADP + phosphate + 2 H(+) [RHEA:18633]
  L-glutamine + H2O = L-glutamate + NH4(+) [RHEA:15889]
Step 1 of 3: carbamoyl-phosphate synthase (glutamine-hydrolyzing) (EC 6.3.5.5); carbamoyl-phosphate synthase (ammonia) (EC 6.3.4.16). Genes: carB (D6201_02740, A0A419RRK3)
  hydrogencarbonate + L-glutamine + 2 ATP + H2O = carbamoyl phosphate + L-glutamate + 2 ADP + phosphate + 2 H(+) [RHEA:18633]
  hydrogencarbonate + NH4(+) + 2 ATP = carbamoyl phosphate + 2 ADP + phosphate + 2 H(+) [RHEA:18029]
Step 2 of 3: aspartate carbamoyltransferase (EC 2.1.3.2). Genes: pyrB (D6201_06870, A0A419RTL3)
  carbamoyl phosphate + L-aspartate = N-carbamoyl-L-aspartate + phosphate + H(+) [RHEA:20013]
Step 3 of 3: dihydroorotase (EC 3.5.2.3). Genes: pyrC (D6201_00410, A0A419RQG3)
  (S)-dihydroorotate + H2O = N-carbamoyl-L-aspartate + H(+) [RHEA:24296]

Sub-pathway: orotate from (S)-dihydroorotate (quinone route)
Step 1 of 1: dihydroorotate dehydrogenase (quinone) (EC 1.3.5.2). Genes: pyrD (D6201_09375, A0A419RX13)
  (S)-dihydroorotate + a quinone = orotate + a quinol [RHEA:30187]

Sub-pathway: UMP from orotate
Step 1 of 2: orotate phosphoribosyltransferase (EC 2.4.2.10). Genes: pyrE (D6201_00285, A0A419RQB3)
  orotidine 5'-phosphate + diphosphate = orotate + 5-phospho-alpha-D-ribose 1-diphosphate [RHEA:10380]
Step 2 of 2: orotidine-5'-phosphate decarboxylase (EC 4.1.1.23). Genes: pyrF (D6201_05150, A0A419RST1)
  orotidine 5'-phosphate + H(+) = UMP + CO2 [RHEA:11596]
